Thiamine diphosphate biosynthesis in Geotoga petraea

Class: Cofactor biosynthesis. Proteins placed by automatic annotation (unreviewed entries).

Member: tRNA uracil 4-sulfurtransferase (EC 2.8.1.4). Genes: thiI (SAMN04488588_1384, A0A1G6MU46)
  [ThiI sulfur-carrier protein]-S-sulfanyl-L-cysteine + a uridine in tRNA + 2 reduced [2Fe-2S]-[ferredoxin] + ATP + H(+) = [ThiI sulfur-carrier protein]-L-cysteine + a 4-thiouridine in tRNA + 2 oxidized [2Fe-2S]-[ferredoxin] + AMP + diphosphate [RHEA:24176]
  [ThiS sulfur-carrier protein]-C-terminal Gly-Gly-AMP + S-sulfanyl-L-cysteinyl-[cysteine desulfurase] + AH2 = [ThiS sulfur-carrier protein]-C-terminal-Gly-aminoethanethioate + L-cysteinyl-[cysteine desulfurase] + A + AMP + 2 H(+) [RHEA:43340]
